Glycerol degradation via glycerol kinase pathway in Drosophila yakuba

Class: Polyol metabolism. Proteins placed by automatic annotation (unreviewed entries).

Other members. Genes: Dyak\GE12395 (Dyak_GE12395, B4P5R0), Dyak\GE21041 (Dyak_GE21041, B4PC24), Dyak\GE20355 (Dyak_GE20355, B4PCW0), Dyak\GE21182 (Dyak_GE21182, B4PDT2)
